Biosynthesis of unsaturated fatty acids - Actinoplanes missouriensis
KEGG pathway ams01040
Organism: Actinoplanes missouriensis (Prokaryotes > Bacteria > Actinomycetota > Actinoplanes)
Projected from a reference pathway through KEGG orthologs, so not all of it need apply to this organism.
Class: Metabolism > Lipid metabolism

[Reactions]
(6Z,9Z,12Z,15Z,18Z,21Z)-Tetracosahexaenoyl-CoA => (2E,6Z,9Z,12Z,15Z,18Z,21Z)-Tetracosaheptaenoyl-CoA. (6Z,9Z,12Z,15Z,18Z,21Z)-Tetracosahexaenoyl-CoA + Oxygen <=> (2E,6Z,9Z,12Z,15Z,18Z,21Z)-Tetracosaheptaenoyl-CoA + Hydrogen peroxide (R07934, EC 1.3.3.6). Catalysed by acyl-CoA oxidase: AMIS_57460.
(6Z,9Z,12Z,15Z,18Z)-Tetracosapentaenoyl-CoA => (2E,6Z,9Z,12Z,15Z,18Z)-Tetracosahexaenoyl-CoA. (6Z,9Z,12Z,15Z,18Z)-Tetracosapentaenoyl-CoA + Oxygen <=> (2E,6Z,9Z,12Z,15Z,18Z)-Tetracosahexaenoyl-CoA + Hydrogen peroxide (R07950, EC 1.3.3.6). Catalysed by acyl-CoA oxidase: AMIS_57460.
Palmitoyl-CoA => Hexadecanoic acid. Palmitoyl-CoA + H2O <=> CoA + Hexadecanoic acid (R01274, EC 3.1.2.20). Catalysed by acyl-CoA thioesterase II: AMIS_15740.
Links Stearoyl-CoA and Oleoyl-CoA. Stearoyl-CoA + NADPH + H+ + Oxygen <=> Oleoyl-CoA + NADP+ + 2 H2O (R12048, EC 1.14.19.-). Catalysed by NADPH-dependent stearoyl-CoA 9-desaturase: AMIS_55310; stearoyl-CoA 9-desaturase NADPH oxidoreductase: AMIS_55300.
